One subsystem of 16bestgem Ectocarpus fasciculatus MALE, a genome-scale metabolic model of Ectocarpus fasciculatus: 7 reactions and 14 genes.

1. L-Arginine amidinohydrolase
   H2O + L-arginine <-> urea + L-ornithine  (cytosol)
   Genes: (E_fasciculatus_M_contig152_4125_1) or (E_fasciculatus_M_contig101_789_1) or (E_fasciculatus_M_contig85_18085_1 and E_fasciculatus_M_contig2_6260_1) or (E_fasciculatus_M_contig14_3362_1) or (E_fasciculatus_M_contig145_3610_1) or (E_fasciculatus_M_contig259_8599_1)

2. Carbamoyl-phosphate:L-ornithine carbamoyltransferase
   L-ornithine + carbamoyl phosphate <-> H+ + L-citrulline + phosphate  (cytosol)
   Genes: (E_fasciculatus_M_contig10_598_1) or (E_fasciculatus_M_contig29_9621_1)

3. Ornithine--oxo-glutarate aminotransferase
   L-ornithine + 2-oxoglutarate <-> L-glutamate + L-glutamate-5-semialdehyde  (cytosol)
   Genes: (E_fasciculatus_M_contig7_16526_1) or (E_fasciculatus_M_contig68_16308_1)

4. ATP:L-glutamate 5-phosphotransferase
   L-glutamate + ATP -> γ-L-glutamyl 5-phosphate + ADP  (cytosol)
   Genes: (E_fasciculatus_M_contig79_17462_1) or (E_fasciculatus_M_contig211_7105_1)

5. L-Glutamate-5-semialdehyde:NADP+ 5-oxidoreductase (phosphorylationg)
   γ-L-glutamyl 5-phosphate + NADPH + H+ -> L-glutamate-5-semialdehyde + phosphate + NADP+  (cytosol)
   Genes: E_fasciculatus_M_contig79_17462_1

6. L-glutamate 5-semialdehyde dehydratase (spontaneous)
   H+ + H2O + (S)-1-pyrroline-5-carboxylate <-> L-glutamate-5-semialdehyde  (cytosol)

7. RXN-14903
   an electron-transfer quinone + L-proline -> H+ + (S)-1-pyrroline-5-carboxylate + an electron-transfer quinol  (cytosol)
   Genes: E_fasciculatus_M_contig30_10145_1

Subsystem: L-citrulline biosynthesis